One subsystem of 2763655.3 (emmamglass/ProbioticsAndWomensHealth), a genome-scale metabolic model of Gehongia tenuis: 8 reactions and 8 genes.
The model file names no subsystems; reactions are grouped by the subsystem or pathway that their identifiers have in BiGG, VMH, KEGG or MetaCyc, so a group may be only a fragment of its pathway.
Gene identifiers with a prefix, such as cmiu:B1H56_03610, appear to be sequence matches in KEGG and can belong to other species.

1. Citrate Synthase, EC 2.3.3.1, 2.3.3.16, 2.3.3.3
   Oxaloacetate + H2O + Acetyl-CoA -> Citrate + CoA + H+  (cytosol)
   Genes: cmiu:B1H56_03610 or cmiu:B1H56_14155

2. Aconitate Hydratase, EC 4.2.1.3, 4.2.1.4
   Citrate <-> H2O + cis-Aconitate  (cytosol)
   Genes: cle:Clole_3688

3. Aconitate Hydratase, Cytoplasmic, Putative / Citrate Hydro-Lyase/Aconitase, Putative, EC 4.2.1.3
   cis-Aconitate + H2O <-> Isocitrate  (cytosol)
   Genes: cle:Clole_3688

4. Isocitrate:Nadp+ Oxidoreductase, EC 1.1.1.42
   NADP + Isocitrate <-> NADPH + H+ + Oxalosuccinate  (cytosol)
   Genes: esr:ES1_16300

5. IDH (ambiguous), EC 1.1.1.42, 4.1.1.-
   Oxalosuccinate + H+ -> CO2 + 2-Oxoglutarate  (cytosol)
   Genes: esr:ES1_16300

6. Fumarate Hydratase, EC 4.2.1.2
   L-Malate <-> H2O + Fumarate  (cytosol)
   Genes: cth:Cthe_3090 or ipo:Ilyop_2026

7. Complex_II, EC 1.3.5.1
   Q + Succinate <-> QH2 + Fumarate  (cytosol)
   Genes: caba:SBC2_75270

8. Succinate Thiokinase, EC 6.2.1.5
   ATP + CoA + Succinate <-> ADP + Phosphate + Succinyl-CoA  (cytosol)
   Genes: agd:FRZ59_17510

Genes: cmiu:B1H56_03610, cmiu:B1H56_14155, cle:Clole_3688, cth:Cthe_3090, ipo:Ilyop_2026, caba:SBC2_75270, esr:ES1_16300, agd:FRZ59_17510

Subsystem: Citrate cycle (TCA cycle)